MapMan bin: Lipid metabolism > lipid degradation > phospholipase activities > phospholipase A2 activities > phospholipase A2 (pPLA2-I)
Species: Carpinus fangiana
Database: MapMan bin assignment (PLAZA 5.0)
Identifier: 5.7.2.2.2
Parent bin: Lipid metabolism > lipid degradation > phospholipase activities > phospholipase A2 activities

Genes assigned to this bin (1):
- Cfa000250
